A KEGG organism pathway
Organism: Fulvivirga lutea (Prokaryotes > Bacteria > Bacteroidota > Fulvivirga)
Projected from a reference pathway through KEGG orthologs, so not all of it need apply to this organism.

Reaction sequence 1:
Step 1: Pantothenate => D-4'-Phosphopantothenate. ATP + Pantothenate <=> ADP + D-4'-Phosphopantothenate (R03018, EC 2.7.1.33). Catalysed by type III pantothenate kinase: JR347_06590.
Step 2: D-4'-Phosphopantothenate => (R)-4'-Phosphopantothenoyl-L-cysteine. CTP + D-4'-Phosphopantothenate + L-Cysteine <=> CMP + Diphosphate + (R)-4'-Phosphopantothenoyl-L-cysteine (R04231, EC 6.3.2.5). Catalysed by phosphopantothenoylcysteine decarboxylase / phosphopantothenate---cysteine ligase: coaBC (JR347_07650).
Step 3: (R)-4'-Phosphopantothenoyl-L-cysteine => Pantetheine 4'-phosphate. (R)-4'-Phosphopantothenoyl-L-cysteine <=> Pantetheine 4'-phosphate + CO2 (R03269, EC 4.1.1.36). Catalysed by phosphopantothenoylcysteine decarboxylase / phosphopantothenate---cysteine ligase: coaBC.
Step 4: Pantetheine 4'-phosphate <=> Dephospho-CoA. ATP + Pantetheine 4'-phosphate <=> Diphosphate + Dephospho-CoA (R03035, EC 2.7.7.3). Catalysed by pantetheine-phosphate adenylyltransferase: coaD (JR347_08315).
Step 5: Dephospho-CoA => CoA. ATP + Dephospho-CoA <=> ADP + CoA (R00130, EC 2.7.1.24). Catalysed by dephospho-CoA kinase: JR347_03125.

Reaction sequence 2 (genes listed for only part of it):
Step 1: L-Valine <=> 3-Methyl-2-oxobutanoic acid. L-Valine + 2-Oxoglutarate <=> 3-Methyl-2-oxobutanoic acid + L-Glutamate (R01214, EC 2.6.1.42). Catalysed by branched-chain amino acid aminotransferase: JR347_01055, ilvE (JR347_03235).
Step 2: 3-Methyl-2-oxobutanoic acid => 2-Dehydropantoate. 5,10-Methylenetetrahydrofolate + 3-Methyl-2-oxobutanoic acid + H2O <=> Tetrahydrofolate + 2-Dehydropantoate (R01226, EC 2.1.2.11). Catalysed by 3-methyl-2-oxobutanoate hydroxymethyltransferase: panB (JR347_05090).
Step 3: 2-Dehydropantoate <=> (R)-Pantoate. Reaction R02472. No gene is listed for this step.
Step 4: New starting compound: L-Aspartate => beta-Alanine. L-Aspartate <=> beta-Alanine + CO2 (R00489, EC 4.1.1.11). Catalysed by aspartate 1-decarboxylase: JR347_05895; tyrosine decarboxylase / aspartate 1-decarboxylase: JR347_05650.
Step 5: (R)-Pantoate + beta-Alanine => Pantothenate. ATP + (R)-Pantoate + beta-Alanine <=> AMP + Diphosphate + Pantothenate (R02473, EC 6.3.2.1). Catalysed by pantoate--beta-alanine ligase: JR347_05890.

Further reactions:
* 3-Aminopropanal => beta-Alanine. 3-Aminopropanal + NAD+ + H2O <=> beta-Alanine + NADH + H+ (R00904, EC 1.2.1.3). Catalysed by aldehyde dehydrogenase (NAD+): JR347_03855.
* CoA + Apo-[acyl-carrier protein] => Acyl-carrier protein + Adenosine 3',5'-bisphosphate. CoA + Apo-[acyl-carrier protein] <=> Adenosine 3',5'-bisphosphate + Acyl-carrier protein (R01625, EC 2.7.8.-). Catalysed by 4'-phosphopantetheinyl transferase: JR347_01225.
* Acyl-carrier protein => Pantetheine 4'-phosphate + Apo-[acyl-carrier protein]. Acyl-carrier protein + H2O <=> Pantetheine 4'-phosphate + Apo-[acyl-carrier protein] (R01623, EC 3.1.4.14). Catalysed by acyl carrier protein phosphodiesterase: JR347_17210.
* Pantetheine => Pantetheine 4'-phosphate. ATP + Pantetheine <=> ADP + Pantetheine 4'-phosphate (R02971, EC 2.7.1.33). Catalysed by type III pantothenate kinase: JR347_06590.
* N-((R)-Pantothenoyl)-L-cysteine => (R)-4'-Phosphopantothenoyl-L-cysteine. ATP + N-((R)-Pantothenoyl)-L-cysteine <=> ADP + (R)-4'-Phosphopantothenoyl-L-cysteine (R04391, EC 2.7.1.33). Catalysed by type III pantothenate kinase: JR347_06590.

Name of this pathway: Pantothenate and CoA biosynthesis - Fulvivirga lutea
KEGG pathway fuv00770
Class: Metabolism > Metabolism of cofactors and vitamins

Modules complete in this genome:
* Coenzyme A biosynthesis, pantothenate => CoA (M00120)
